Organism: Spirosoma rhododendri. Proteins placed by automatic annotation (unreviewed entries).

Other members. Genes: fahA (HH216_03850, A0A7L5DKE4)

Pathway: L-phenylalanine degradation (amino-acid degradation) in Spirosoma rhododendri.
